MapMan bin: Vesicle trafficking > post-Golgi trafficking > coat protein recruiting > ARF-GTPase guanyl-nucleotide exchange > ARF-GEF factor (GBF)
Species: Lolium perenne
Database: MapMan bin assignment (PLAZA 5.0)
Identifier: 22.3.2.2.1
Parent bin: Vesicle trafficking > post-Golgi trafficking > coat protein recruiting > ARF-GTPase guanyl-nucleotide exchange

Genes assigned to this bin (5):
V3.Lp_chr3_0G13214, V3.Lp_chr3_0G16272, V3.Lp_chr4_0G8414, V3.Lp_chr5_0G18480, V3.Lp_chr6_0G8282
